Sec pathway in Antarcticibacterium flavum JB01H24

Genome GCF_006159205.1 (Bacteroidota); 6 of 9 orthologous groups present.

- SecA, Preprotein translocase subunit SecA (COG0653): FHG64_RS04725 (WP_139065340.1, 1121 aa)
- SecE, Preprotein translocase subunit SecE (COG0690): FHG64_RS15400 (WP_139067233.1, 65 aa)
- SecY, Preprotein translocase subunit SecY (COG0201): FHG64_RS07005 (WP_139065742.1, 445 aa)
- Srp, Signal recognition particle GTPase Srp/Ffh (COG0541): FHG64_RS06895 (WP_139065725.1, 442 aa)
- FtsY, Signal recognition particle GTPase FtsY (COG0552): FHG64_RS15650 (WP_139067278.1, 318 aa)
- YidC, Membrane protein insertase Oxa1/YidC/SpoIIIJ (COG0706): FHG64_RS16610 (WP_139067443.1, 617 aa)
Not found in this genome: SecB (COG1952), SecG (COG1314), Oxa1 (COG1422)
